Cell cycle organisation > DNA replication > elongation > DNA polymerase alpha complex > catalytic component POLA1
Asparagus officinalis, MapMan bin assignment (PLAZA 5.0)

Identifier: 13.2.3.1.1
Parent bin: Cell cycle organisation > DNA replication > elongation > DNA polymerase alpha complex

Genes assigned to this bin (1):
- evm.TU.AsparagusV1_04.1880.V1.1
